Organism: Neobacillus bataviensis. Proteins placed by automatic annotation (unreviewed entries).

Sub-pathway: pimeloyl-CoA from pimelate
Step 1 of 1: 6-carboxyhexanoate--CoA ligase (EC 6.2.1.14). Genes: bioW (FB550_13113, A0A561CA26)
  heptanedioate + ATP + CoA = 6-carboxyhexanoyl-CoA + AMP + diphosphate [RHEA:14781]

Pathway: pimeloyl-CoA biosynthesis (metabolic intermediate metabolism) in Neobacillus bataviensis.
